Organism: Zoysia japonica ssp. nagirizaki
Source: MapMan bin assignment (PLAZA 5.0)

Component OEC33/PsbO (1):
Zjn_sc00021.1.g02210.1.sm.mkhc

Component OEC23/PsbP (2):
Zjn_sc00051.1.g02460.1.am.mk, Zjn_sc00148.1.g00140.1.sm.mkhc

Component OEC16/PsbQ (2):
Zjn_sc00001.1.g07670.1.sm.mkhc, Zjn_sc00008.1.g12050.1.sm.mkhc

MapMan bin: Photosynthesis > photophosphorylation > photosystem II > PS-II complex > oxygen-evolving center (OEC) extrinsic components
Identifier: 1.1.1.2.2
Parent bin: Photosynthesis > photophosphorylation > photosystem II > PS-II complex
Child terms with annotated genes: Photosynthesis > photophosphorylation > photosystem II > PS-II complex > oxygen-evolving center (OEC) extrinsic components > component OEC33/PsbO (1); Photosynthesis > photophosphorylation > photosystem II > PS-II complex > oxygen-evolving center (OEC) extrinsic components > component OEC23/PsbP (2); Photosynthesis > photophosphorylation > photosystem II > PS-II complex > oxygen-evolving center (OEC) extrinsic components > component OEC16/PsbQ (2)
